# Vesicle trafficking > Golgi-ER retrograde trafficking > vesicle tethering

Organism: Utricularia gibba
Source: MapMan bin assignment (PLAZA 5.0)

Vesicle trafficking > Golgi-ER retrograde trafficking > vesicle tethering > COG tethering complex (11):
unitig_21.g20038 unitig_32.g11636 unitig_37.g11930 unitig_46.g18287 unitig_748.g7392 unitig_748.g8066 unitig_749.g14304 unitig_8.g3033 unitig_8.g3535 unitig_8.g5056 unitig_899.g15596

Vesicle trafficking > Golgi-ER retrograde trafficking > vesicle tethering > DSL1 tethering complex (4):
- unitig_0.g2452
- unitig_46.g18272
- unitig_46.g18384
- unitig_8.g4607

Identifier: 22.2.3
Parent bin: Vesicle trafficking > Golgi-ER retrograde trafficking
Child terms with annotated genes: Vesicle trafficking > Golgi-ER retrograde trafficking > vesicle tethering > COG tethering complex (11); Vesicle trafficking > Golgi-ER retrograde trafficking > vesicle tethering > DSL1 tethering complex (4)
